L-methionine biosynthesis via salvage pathway in Microbacterium sorbitolivorans

Class: Amino-acid biosynthesis. Proteins placed by automatic annotation (unreviewed entries).

Other members. Genes: mtnN (DTO57_10130, A0A367Y0F7)
